Organism: Ananas comosus
Source: MapMan bin assignment (PLAZA 5.0)

Genes assigned to this bin (2):
- Aco018377
- Aco030563

MapMan bin: Protein homeostasis > autophagy > phagophore expansion > ATG12-ATG5-ATG16 conjugation system > regulatory factor (ATG5)
Identifier: 19.3.3.3.2
Parent bin: Protein homeostasis > autophagy > phagophore expansion > ATG12-ATG5-ATG16 conjugation system
